A KEGG organism pathway
Organism: Butyricimonas faecalis (Prokaryotes > Bacteria > Bacteroidota > Butyricimonas)
The steps and any description are KEGG's general ones. This genome's genes are matched to them by orthology.

Genes
- D8S85_09005: D-alanine--D-alanine ligase [K01921; EC 6.3.2.4]
- D8S85_08835: bifunctional UDP-N-acetylmuramoyl-tripeptide:D-alanyl-D-alanine ligase/alanine racemase [K01798; EC 5.1.1.1, 6.3.2.10]
- murF (D8S85_09325): UDP-N-acetylmuramoyl-tripeptide--D-alanyl-D-alanine ligase [K01929; EC 6.3.2.10]
- D8S85_05270: phospho-N-acetylmuramoyl-pentapeptide-transferase [K01000; EC 2.7.8.13]
- murG (D8S85_05255): undecaprenyldiphospho-muramoylpentapeptide beta-N-acetylglucosaminyltransferase [K02563; EC 2.4.1.227]

The pathway described above: Vancomycin resistance - Butyricimonas faecalis
KEGG pathway buy01502
Class: Human Diseases > Drug resistance: antimicrobial

Vancomycin (VCM) is a glycopeptide antibiotic agent that inhibits the synthesis of peptidolgycan in the production of bacterial cell walls. It is active in most Gram-positive bacteria and acts by binding to the D-Ala-D-Ala C-terminus of pentapeptide, thus blocking the addition of subunits to the peptidoglycan backbone. The resistance to VCM was first described among enterococci in the late 1980s in Europe. Subsequently, vancomycin-resistant enteococci (VRE) have been observed in many countries. The genes encoding resistance are carried on plasmids that can tranfer themselves from cell to cell and on tranponsons that can jump from plamids to the chromosome. Up to now, at least six resistance operon types are characterized, namely VanA, VanB, VanC, VanD, VanE and VanG. The VanA and VanB operons are detected on plasmids or in the chromosome, whereas the rest are found in the chromosome. In addition, Streptomyces, which is non-pathogenic, non-glycopeptide-producing actinomycete, also shows high-level resistance to VCM. In Streptomyces, novel genes (vanK and vanJ) are characterized with no counterparts found in the resistance clusters of pathogenic bacteria. The expression of vancomycin resistance pathway is induced by the VanS-VanR two component system, and D-Ala-D-Lac or D-Ala-D-Ser dipsipeptides are formed in place of D-Ala-D-Ala dipeptide. Thus, VCM cannot bind to pentadepsipeptide[D-Lac] or pentadepsipeptide[D-Ser]. The D-Ala-D-Lac variation shows high levels of resistance to VCM, especially in VanA type, wheras the D-Ala-D-Ser variation shows low levels of resistance. The modified pepidoglycan can interact with cross-linking enzymes (PBPs), thus cell wall is successfully formed.
